L-proline degradation into L-glutamate in Adhaeribacter pallidiroseus

Class: Amino-acid degradation. Proteins placed by automatic annotation (unreviewed entries).

Sub-pathway: L-glutamate from L-proline
Step 2 of 2: L-glutamate gamma-semialdehyde dehydrogenase (EC 1.2.1.88). Genes: AHMF7616_00100 (A0A369Q9G7)
  L-glutamate 5-semialdehyde + NAD(+) + H2O = L-glutamate + NADH + 2 H(+) [RHEA:30235]
